Regulon: SapurV1A.0014s0380 targets
Species: Salix purpurea
Database: PlantRegMap
Method: promoter scan with the factor's binding motif, no further support

Genes with the motif in their promoter (219):
SapurV1A.0001s0290 SapurV1A.0002s0170 SapurV1A.0002s0890 SapurV1A.0004s1320 SapurV1A.0005s0300 SapurV1A.0006s0330 SapurV1A.0006s1190 SapurV1A.0007s0910 SapurV1A.0008s0970 SapurV1A.0009s1320 SapurV1A.0012s0510 SapurV1A.0012s0770 SapurV1A.0012s0990 SapurV1A.0013s0310 SapurV1A.0015s0640 SapurV1A.0016s0980 SapurV1A.0016s1330 SapurV1A.0017s0680 SapurV1A.0019s0950 SapurV1A.0020s0480 SapurV1A.0022s0450 SapurV1A.0024s0460 SapurV1A.0024s0710 SapurV1A.0025s0010 SapurV1A.0025s0940
SapurV1A.0029s0570 SapurV1A.0030s0020 SapurV1A.0031s0430 SapurV1A.0032s0440 SapurV1A.0033s0240 SapurV1A.0034s0060 SapurV1A.0034s0330 SapurV1A.0036s0130 SapurV1A.0036s0590 SapurV1A.0039s0110 SapurV1A.0039s0120 SapurV1A.0040s0320 SapurV1A.0041s0050 SapurV1A.0048s0620 SapurV1A.0049s0330 SapurV1A.0051s0490 SapurV1A.0053s0020 SapurV1A.0055s0280 SapurV1A.0056s0710 SapurV1A.0057s0520 SapurV1A.0065s0680 SapurV1A.0068s0050 SapurV1A.0068s0230 SapurV1A.0070s0910 SapurV1A.0074s0240
SapurV1A.0084s0110 SapurV1A.0087s0040 SapurV1A.0088s0370 SapurV1A.0094s0130 SapurV1A.0094s0300 SapurV1A.0101s0400 SapurV1A.0102s0140 SapurV1A.0102s0160 SapurV1A.0102s0210 SapurV1A.0108s0230 SapurV1A.0119s0350 SapurV1A.0121s0070 SapurV1A.0122s0410 SapurV1A.0130s0080 SapurV1A.0133s0070 SapurV1A.0139s0230 SapurV1A.0139s0260 SapurV1A.0139s0410 SapurV1A.0147s0180 SapurV1A.0153s0140 SapurV1A.0160s0240 SapurV1A.0172s0300 SapurV1A.0185s0080 SapurV1A.0186s0140 SapurV1A.0187s0110
SapurV1A.0200s0440 SapurV1A.0201s0240 SapurV1A.0206s0070 SapurV1A.0219s0420 SapurV1A.0220s0430 SapurV1A.0222s0340 SapurV1A.0231s0240 SapurV1A.0247s0180 SapurV1A.0251s0230 SapurV1A.0252s0240 SapurV1A.0256s0140 SapurV1A.0258s0210 SapurV1A.0268s0260 SapurV1A.0280s0310 SapurV1A.0285s0110 SapurV1A.0302s0120 SapurV1A.0305s0070 SapurV1A.0318s0090 SapurV1A.0326s0200 SapurV1A.0341s0170 SapurV1A.0344s0270 SapurV1A.0348s0270 SapurV1A.0350s0070 SapurV1A.0356s0050 SapurV1A.0362s0250
SapurV1A.0371s0340 SapurV1A.0394s0070 SapurV1A.0395s0230 SapurV1A.0404s0040 SapurV1A.0404s0180 SapurV1A.0405s0180 SapurV1A.0407s0130 SapurV1A.0411s0150 SapurV1A.0412s0140 SapurV1A.0412s0150 SapurV1A.0416s0100 SapurV1A.0418s0130 SapurV1A.0418s0140 SapurV1A.0420s0260 SapurV1A.0433s0050 SapurV1A.0444s0070 SapurV1A.0453s0140 SapurV1A.0456s0180 SapurV1A.0468s0020 SapurV1A.0468s0260 SapurV1A.0470s0020 SapurV1A.0478s0060 SapurV1A.0495s0060 SapurV1A.0500s0010 SapurV1A.0501s0060
SapurV1A.0503s0050 SapurV1A.0506s0110 SapurV1A.0507s0150 SapurV1A.0518s0280 SapurV1A.0545s0010 SapurV1A.0573s0210 SapurV1A.0607s0260 SapurV1A.0609s0190 SapurV1A.0624s0130 SapurV1A.0635s0180 SapurV1A.0651s0080 SapurV1A.0656s0190 SapurV1A.0662s0090 SapurV1A.0664s0140 SapurV1A.0668s0120 SapurV1A.0672s0180 SapurV1A.0676s0120 SapurV1A.0677s0010 SapurV1A.0709s0060 SapurV1A.0709s0120 SapurV1A.0717s0130 SapurV1A.0729s0250 SapurV1A.0736s0080 SapurV1A.0742s0140 SapurV1A.0754s0130
SapurV1A.0757s0050 SapurV1A.0758s0110 SapurV1A.0764s0090 SapurV1A.0793s0010 SapurV1A.0803s0080 SapurV1A.0805s0120 SapurV1A.0842s0090 SapurV1A.0850s0060 SapurV1A.0881s0070 SapurV1A.0889s0030 SapurV1A.0927s0070 SapurV1A.0932s0120 SapurV1A.0957s0080 SapurV1A.0971s0030 SapurV1A.0978s0090 SapurV1A.0991s0050 SapurV1A.1007s0040 SapurV1A.1026s0130 SapurV1A.1048s0080 SapurV1A.1055s0050 SapurV1A.1096s0090 SapurV1A.1134s0060 SapurV1A.1159s0010 SapurV1A.1175s0050 SapurV1A.1217s0050
SapurV1A.1235s0050 SapurV1A.1239s0010 SapurV1A.1258s0110 SapurV1A.1315s0040 SapurV1A.1341s0010 SapurV1A.1422s0030 SapurV1A.1446s0010 SapurV1A.1491s0010 SapurV1A.1502s0010 SapurV1A.1505s0070 SapurV1A.1513s0020 SapurV1A.1531s0030 SapurV1A.1640s0100 SapurV1A.1650s0010 SapurV1A.1652s0020 SapurV1A.1667s0020 SapurV1A.1736s0030 SapurV1A.1736s0040 SapurV1A.1773s0060 SapurV1A.1908s0010 SapurV1A.1941s0010 SapurV1A.2325s0020 SapurV1A.2325s0030 SapurV1A.2511s0010 SapurV1A.2626s0010
SapurV1A.2641s0010 SapurV1A.2716s0020 SapurV1A.3074s0010 SapurV1A.3210s0020 SapurV1A.3432s0020 SapurV1A.4004s0010 SapurV1A.4074s0010 SapurV1A.4078s0010 SapurV1A.4195s0010 SapurV1A.4473s0010 SapurV1A.4571s0010 SapurV1A.5001s0010 SapurV1A.5138s0010 SapurV1A.5733s0010 SapurV1A.5760s0010 SapurV1A.5977s0010 SapurV1A.6011s0010 SapurV1A.6061s0020 SapurV1A.6247s0010
